A KEGG organism pathway
Organism: Bordetella hinzii (Prokaryotes > Bacteria > Betaproteobacteria > Bordetella)
Projected from a reference pathway through KEGG orthologs, so not all of it need apply to this organism.

[Reaction sequence 1]
Step 1: Palmitoyl-CoA => trans-Hexadec-2-enoyl-CoA. Palmitoyl-CoA + FAD <=> trans-Hexadec-2-enoyl-CoA + FADH2 (R01279, EC 1.3.8.7, 1.3.99.-). Catalysed by acyl-CoA dehydrogenase: mmgC_1 (ACR54_00755), bbsG (ACR54_00862), ACR54_01620, mmgC_5 (ACR54_02219), mmgC_6 (ACR54_02366), ACR54_02648, ACR54_03707; acyl-CoA dehydrogenase: fadE_1 (ACR54_01256), fadE_2 (ACR54_03849).
Step 2: trans-Hexadec-2-enoyl-CoA <=> (S)-3-Hydroxyhexadecanoyl-CoA. (S)-3-Hydroxyhexadecanoyl-CoA <=> trans-Hexadec-2-enoyl-CoA + H2O (R04738, EC 4.2.1.17). Catalysed by enoyl-CoA hydratase: echA8_10 (ACR54_04332); 3-hydroxyacyl-CoA dehydrogenase / enoyl-CoA hydratase / 3-hydroxybutyryl-CoA epimerase: fadJ_1 (ACR54_01254), fadJ_2 (ACR54_02368).
Step 3: (S)-3-Hydroxyhexadecanoyl-CoA <=> 3-Oxopalmitoyl-CoA. (S)-3-Hydroxyhexadecanoyl-CoA + NAD+ <=> 3-Oxopalmitoyl-CoA + NADH + H+ (R04737, EC 1.1.1.35). Catalysed by 3-hydroxyacyl-CoA dehydrogenase / enoyl-CoA hydratase / 3-hydroxybutyryl-CoA epimerase: fadJ_1, fadJ_2; 3-hydroxyacyl-CoA dehydrogenase: fadN (ACR54_01252).
Step 4: 3-Oxopalmitoyl-CoA <=> Tetradecanoyl-CoA + Acetyl-CoA. Tetradecanoyl-CoA + Acetyl-CoA <=> CoA + 3-Oxopalmitoyl-CoA (R03991, EC 2.3.1.16). Catalysed by acetyl-CoA acyltransferase: fadA_1 (ACR54_01251), fadA_2 (ACR54_02061).
Step 5: Tetradecanoyl-CoA => trans-Tetradec-2-enoyl-CoA. Tetradecanoyl-CoA + FAD <=> trans-Tetradec-2-enoyl-CoA + FADH2 (R03990, EC 1.3.8.7, 1.3.99.-). Catalysed by acyl-CoA dehydrogenase: mmgC_1, bbsG, ACR54_01620, mmgC_5, mmgC_6, ACR54_02648, ACR54_03707; acyl-CoA dehydrogenase: fadE_1, fadE_2.
Step 6: trans-Tetradec-2-enoyl-CoA <=> (S)-3-Hydroxytetradecanoyl-CoA. (S)-3-Hydroxytetradecanoyl-CoA <=> trans-Tetradec-2-enoyl-CoA + H2O (R04740, EC 4.2.1.17). Catalysed by enoyl-CoA hydratase: echA8_10; 3-hydroxyacyl-CoA dehydrogenase / enoyl-CoA hydratase / 3-hydroxybutyryl-CoA epimerase: fadJ_1, fadJ_2.
Step 7: (S)-3-Hydroxytetradecanoyl-CoA <=> 3-Oxotetradecanoyl-CoA. (S)-3-Hydroxytetradecanoyl-CoA + NAD+ <=> 3-Oxotetradecanoyl-CoA + NADH (R04739, EC 1.1.1.35). Catalysed by 3-hydroxyacyl-CoA dehydrogenase / enoyl-CoA hydratase / 3-hydroxybutyryl-CoA epimerase: fadJ_1, fadJ_2; 3-hydroxyacyl-CoA dehydrogenase: fadN.
Step 8: 3-Oxotetradecanoyl-CoA <=> Lauroyl-CoA + Acetyl-CoA. Lauroyl-CoA + Acetyl-CoA <=> CoA + 3-Oxotetradecanoyl-CoA (R03858, EC 2.3.1.16). Catalysed by acetyl-CoA acyltransferase: fadA_1, fadA_2.
Step 9: Lauroyl-CoA => 2-trans-Dodecenoyl-CoA. Lauroyl-CoA + FAD <=> 2-trans-Dodecenoyl-CoA + FADH2 (R03857, EC 1.3.8.7, 1.3.99.-). Catalysed by acyl-CoA dehydrogenase: mmgC_1, bbsG, ACR54_01620, mmgC_5, mmgC_6, ACR54_02648, ACR54_03707; acyl-CoA dehydrogenase: fadE_1, fadE_2.
Step 10: 2-trans-Dodecenoyl-CoA <=> (S)-3-Hydroxydodecanoyl-CoA. (S)-3-Hydroxydodecanoyl-CoA <=> 2-trans-Dodecenoyl-CoA + H2O (R04170, EC 4.2.1.17). Catalysed by enoyl-CoA hydratase: echA8_10; 3-hydroxyacyl-CoA dehydrogenase / enoyl-CoA hydratase / 3-hydroxybutyryl-CoA epimerase: fadJ_1, fadJ_2.
Step 11: (S)-3-Hydroxydodecanoyl-CoA <=> 3-Oxododecanoyl-CoA. (S)-3-Hydroxydodecanoyl-CoA + NAD+ <=> 3-Oxododecanoyl-CoA + NADH + H+ (R04741, EC 1.1.1.35). Catalysed by 3-hydroxyacyl-CoA dehydrogenase / enoyl-CoA hydratase / 3-hydroxybutyryl-CoA epimerase: fadJ_1, fadJ_2; 3-hydroxyacyl-CoA dehydrogenase: fadN.
Step 12: 3-Oxododecanoyl-CoA <=> Decanoyl-CoA + Acetyl-CoA. Decanoyl-CoA + Acetyl-CoA <=> CoA + 3-Oxododecanoyl-CoA (R04742, EC 2.3.1.16). Catalysed by acetyl-CoA acyltransferase: fadA_1, fadA_2.
Step 13: Decanoyl-CoA => trans-Dec-2-enoyl-CoA. Decanoyl-CoA + FAD <=> trans-Dec-2-enoyl-CoA + FADH2 (R04754, EC 1.3.8.7, 1.3.99.-). Catalysed by acyl-CoA dehydrogenase: mmgC_1, bbsG, ACR54_01620, mmgC_5, mmgC_6, ACR54_02648, ACR54_03707; acyl-CoA dehydrogenase: fadE_1, fadE_2.
Step 14: trans-Dec-2-enoyl-CoA <=> (S)-Hydroxydecanoyl-CoA. (S)-Hydroxydecanoyl-CoA <=> trans-Dec-2-enoyl-CoA + H2O (R04744, EC 4.2.1.17). Catalysed by enoyl-CoA hydratase: echA8_10; 3-hydroxyacyl-CoA dehydrogenase / enoyl-CoA hydratase / 3-hydroxybutyryl-CoA epimerase: fadJ_1, fadJ_2.
Step 15: (S)-Hydroxydecanoyl-CoA <=> 3-Oxodecanoyl-CoA. (S)-Hydroxydecanoyl-CoA + NAD+ <=> 3-Oxodecanoyl-CoA + NADH + H+ (R04743, EC 1.1.1.35). Catalysed by 3-hydroxyacyl-CoA dehydrogenase: fadN.
Step 16: 3-Oxodecanoyl-CoA <=> Octanoyl-CoA + Acetyl-CoA. Octanoyl-CoA + Acetyl-CoA <=> CoA + 3-Oxodecanoyl-CoA (R03778, EC 2.3.1.16). Catalysed by acetyl-CoA acyltransferase: fadA_1, fadA_2.
Step 17: Octanoyl-CoA => trans-Oct-2-enoyl-CoA. Octanoyl-CoA + FAD <=> trans-Oct-2-enoyl-CoA + FADH2 (R03777, EC 1.3.8.7, 1.3.99.-). Catalysed by acyl-CoA dehydrogenase: mmgC_1, bbsG, ACR54_01620, mmgC_5, mmgC_6, ACR54_02648, ACR54_03707; acyl-CoA dehydrogenase: fadE_1, fadE_2.
Step 18: trans-Oct-2-enoyl-CoA <=> (S)-3-Hydroxyoctanoyl-CoA. (S)-3-Hydroxyoctanoyl-CoA <=> trans-Oct-2-enoyl-CoA + H2O (R04746, EC 4.2.1.17). Catalysed by enoyl-CoA hydratase: echA8_10; 3-hydroxyacyl-CoA dehydrogenase / enoyl-CoA hydratase / 3-hydroxybutyryl-CoA epimerase: fadJ_1, fadJ_2.
Step 19: (S)-3-Hydroxyoctanoyl-CoA <=> 3-Oxooctanoyl-CoA. (S)-3-Hydroxyoctanoyl-CoA + NAD+ <=> 3-Oxooctanoyl-CoA + NADH + H+ (R04745, EC 1.1.1.35). Catalysed by 3-hydroxyacyl-CoA dehydrogenase / enoyl-CoA hydratase / 3-hydroxybutyryl-CoA epimerase: fadJ_1, fadJ_2; 3-hydroxyacyl-CoA dehydrogenase: fadN.
Step 20: 3-Oxooctanoyl-CoA <=> Hexanoyl-CoA + Acetyl-CoA. Hexanoyl-CoA + Acetyl-CoA <=> CoA + 3-Oxooctanoyl-CoA (R04747, EC 2.3.1.16). Catalysed by acetyl-CoA acyltransferase: fadA_1, fadA_2.
Step 21: Hexanoyl-CoA => trans-Hex-2-enoyl-CoA. Hexanoyl-CoA + FAD <=> trans-Hex-2-enoyl-CoA + FADH2 (R04751, EC 1.3.8.7, 1.3.99.-). Catalysed by acyl-CoA dehydrogenase: mmgC_1, bbsG, ACR54_01620, mmgC_5, mmgC_6, ACR54_02648, ACR54_03707; acyl-CoA dehydrogenase: fadE_1, fadE_2.
Step 22: trans-Hex-2-enoyl-CoA <=> (S)-Hydroxyhexanoyl-CoA. (S)-Hydroxyhexanoyl-CoA <=> trans-Hex-2-enoyl-CoA + H2O (R04749, EC 4.2.1.17). Catalysed by enoyl-CoA hydratase: echA8_10; 3-hydroxyacyl-CoA dehydrogenase / enoyl-CoA hydratase / 3-hydroxybutyryl-CoA epimerase: fadJ_1, fadJ_2.
Step 23: (S)-Hydroxyhexanoyl-CoA <=> 3-Oxohexanoyl-CoA. (S)-Hydroxyhexanoyl-CoA + NAD+ <=> 3-Oxohexanoyl-CoA + NADH + H+ (R04748, EC 1.1.1.35). Catalysed by 3-hydroxyacyl-CoA dehydrogenase / enoyl-CoA hydratase / 3-hydroxybutyryl-CoA epimerase: fadJ_1, fadJ_2; 3-hydroxyacyl-CoA dehydrogenase: fadN.
Step 24: 3-Oxohexanoyl-CoA <=> Butanoyl-CoA + Acetyl-CoA. Acetyl-CoA + Butanoyl-CoA <=> CoA + 3-Oxohexanoyl-CoA (R01177, EC 2.3.1.16, 2.3.1.9). Catalysed by acetyl-CoA C-acetyltransferase: ACR54_01255, fadA_3 (ACR54_02367), ACR54_02418, bktB (ACR54_03501), fadA_4 (ACR54_03788), thlA (ACR54_04562); acetyl-CoA acyltransferase: fadA_1, fadA_2.
Step 25: Butanoyl-CoA => Crotonoyl-CoA. Butanoyl-CoA + FAD <=> FADH2 + Crotonoyl-CoA (R01175, EC 1.3.8.7, 1.3.99.-). Catalysed by acyl-CoA dehydrogenase: mmgC_1, bbsG, ACR54_01620, mmgC_5, mmgC_6, ACR54_02648, ACR54_03707; acyl-CoA dehydrogenase: fadE_1, fadE_2.
Step 26: Crotonoyl-CoA <=> (S)-3-Hydroxybutanoyl-CoA. (S)-3-Hydroxybutanoyl-CoA <=> Crotonoyl-CoA + H2O (R03026, EC 4.2.1.17). Catalysed by enoyl-CoA hydratase: echA8_10; 3-hydroxyacyl-CoA dehydrogenase / enoyl-CoA hydratase / 3-hydroxybutyryl-CoA epimerase: fadJ_1, fadJ_2.
Step 27: (S)-3-Hydroxybutanoyl-CoA <=> Acetoacetyl-CoA. (S)-3-Hydroxybutanoyl-CoA + NAD+ <=> Acetoacetyl-CoA + NADH + H+ (R01975, EC 1.1.1.35). Catalysed by 3-hydroxyacyl-CoA dehydrogenase / enoyl-CoA hydratase / 3-hydroxybutyryl-CoA epimerase: fadJ_1, fadJ_2; 3-hydroxyacyl-CoA dehydrogenase: fadN.
Step 28: Acetoacetyl-CoA <=> Acetyl-CoA. 2 Acetyl-CoA <=> CoA + Acetoacetyl-CoA (R00238, EC 2.3.1.16, 2.3.1.9). Catalysed by acetyl-CoA C-acetyltransferase: ACR54_01255, fadA_3, ACR54_02418, bktB, fadA_4, thlA; acetyl-CoA acyltransferase: fadA_1, fadA_2.

[Further reactions]
  Hexadecanoic acid <=> Palmitoyl-CoA. ATP + Hexadecanoic acid + CoA <=> AMP + Palmitoyl-CoA + Diphosphate (R01280, EC 6.2.1.3). Catalysed by long-chain-fatty-acid---CoA ligase: ACR54_00227, fadD_1 (ACR54_01248), fadD_2 (ACR54_03918).
  (S)-3-Hydroxybutanoyl-CoA <=> (R)-3-Hydroxybutanoyl-CoA (R03276, EC 5.1.2.3). Catalysed by 3-hydroxyacyl-CoA dehydrogenase / enoyl-CoA hydratase / 3-hydroxybutyryl-CoA epimerase: fadJ_1, fadJ_2.
  Glutaryl-CoA => Crotonoyl-CoA. Glutaryl-CoA + FAD <=> FADH2 + Crotonoyl-CoA + CO2 (R02487, EC 1.3.8.6). Catalysed by glutaryl-CoA dehydrogenase: mmgC_3 (ACR54_01556).
  Primary alcohol <=> Aldehyde. Primary alcohol + NAD+ <=> Aldehyde + NADH + H+ (R00623, EC 1.1.1.1). Catalysed by S-(hydroxymethyl)glutathione dehydrogenase / alcohol dehydrogenase: flhA_2 (ACR54_04477); alcohol dehydrogenase, propanol-preferring: adh (ACR54_00695), adhT (ACR54_04348).
  Aldehyde <=> Fatty acid. Aldehyde + NAD+ + H2O <=> Fatty acid + NADH + H+ (R00631, EC 1.2.1.3). Catalysed by aldehyde dehydrogenase (NAD+): betB_1 (ACR54_02021), puuC_2 (ACR54_02495), puuC_4 (ACR54_04579).
  Oxidized rubredoxin => Reduced rubredoxin. 2 Reduced rubredoxin + NAD+ + H+ <=> 2 Oxidized rubredoxin + NADH (R02000, EC 1.18.1.3). Catalysed by 3-phenylpropionate/trans-cinnamate dioxygenase ferredoxin reductase component: camA (ACR54_01067), andAa (ACR54_01699), thcD (ACR54_04420).

[Compounds on the reference map, across all species]
CoA; Acetyl-CoA; Aldehyde; Butanoyl-CoA; Palmitoyl-CoA; Fatty acid; Primary alcohol; Acyl-carrier protein; Hexadecanoic acid; Acetoacetyl-CoA; Reduced rubredoxin; Oxidized rubredoxin; Glutarate; Hexadecanal; Glutaryl-CoA; Long-chain fatty acid; 1-Hexadecanol; Crotonoyl-CoA; (S)-3-Hydroxybutanoyl-CoA; Alkane; Lauroyl-CoA; Octanoyl-CoA; Tetradecanoyl-CoA; L-Palmitoylcarnitine; 2-trans-Dodecenoyl-CoA; omega-Hydroxy fatty acid; (R)-3-Hydroxybutanoyl-CoA; alpha-Hydroxy fatty acid; (S)-3-Hydroxyhexadecanoyl-CoA; 3-Oxopalmitoyl-CoA; (S)-3-Hydroxytetradecanoyl-CoA; 3-Oxotetradecanoyl-CoA; (S)-3-Hydroxydodecanoyl-CoA; 3-Oxododecanoyl-CoA; (S)-Hydroxydecanoyl-CoA; 3-Oxodecanoyl-CoA; (S)-3-Hydroxyoctanoyl-CoA; 3-Oxooctanoyl-CoA; (S)-Hydroxyhexanoyl-CoA; 3-Oxohexanoyl-CoA; Hexanoyl-CoA; trans-Hex-2-enoyl-CoA; trans-Hexadec-2-enoyl-CoA; trans-Tetradec-2-enoyl-CoA; Decanoyl-CoA; trans-Dec-2-enoyl-CoA; trans-Oct-2-enoyl-CoA; trans,cis-Lauro-2,6-dienoyl-CoA; cis,cis-3,6-Dodecadienoyl-CoA; Long-chain acyl-[acyl-carrier protein]

Name of this pathway: Fatty acid degradation - Bordetella hinzii
KEGG pathway bhz00071
Class: Metabolism > Lipid metabolism

[Modules complete in this genome]
  beta-Oxidation, acyl-CoA synthesis (M00086)
  beta-Oxidation (M00087)

[Related pathways]
  Citrate cycle (TCA cycle); Fatty acid biosynthesis; Glycerolipid metabolism; Glyoxylate and dicarboxylate metabolism; Butanoate metabolism
